DUMP biosynthesis in Hydrogenophaga pseudoflava

Class: Pyrimidine metabolism. Proteins placed by automatic annotation (unreviewed entries).

Sub-pathway: dUMP from dCTP (dUTP route)
Step 1 of 2: dCTP deaminase (EC 3.5.4.13). Genes: dcd2 (HPF_05920, A0A4P6WTR7)
  dCTP + H2O + H(+) = dUTP + NH4(+) [RHEA:22680]
Step 2 of 2: dUTP diphosphatase (EC 3.6.1.23). Genes: dut (HPF_09415, A0A4P6X2N6)
  dUTP + H2O = dUMP + diphosphate + H(+) [RHEA:10248]
